KEGG_PHOTOSYSTEM_I_SUBUNIT_VII
Populus trichocarpa, PlantGSEA

photosystem I subunit VII

Genes (1):
- Potri.T027100
